Chlorophyll degradation in Gossypium laxum

Class: Porphyrin-containing compound metabolism. Proteins placed by automatic annotation (unreviewed entries).

Member: chlorophyllase (EC 3.1.1.14). Genes: Golax_021809 (A0A7J9AM99)
  a chlorophyll + H2O = a chlorophyllide + phytol + H(+) [RHEA:19605]
Other members. Genes: Golax_024889 (A0A7J8ZE16)
